Pyridoxal 5'-phosphate biosynthesis in Quadrisphaera granulorum

Class: Cofactor biosynthesis. Proteins placed by automatic annotation (unreviewed entries).

Member: pyridoxal 5'-phosphate synthase (glutamine hydrolyzing) (EC 4.3.3.6). Genes: pdxS (BXY45_11296, A0A316A7R0)
  aldehydo-D-ribose 5-phosphate + D-glyceraldehyde 3-phosphate + L-glutamine = pyridoxal 5'-phosphate + L-glutamate + phosphate + 3 H2O + H(+) [RHEA:31507]
Member: pyridoxal 5'-phosphate synthase (glutamine hydrolyzing) (EC 4.3.3.6); glutaminase (EC 3.5.1.2). Genes: pdxT (BXY45_112104, A0A316A959)
  aldehydo-D-ribose 5-phosphate + D-glyceraldehyde 3-phosphate + L-glutamine = pyridoxal 5'-phosphate + L-glutamate + phosphate + 3 H2O + H(+) [RHEA:31507]
  L-glutamine + H2O = L-glutamate + NH4(+) [RHEA:15889]
